EMBL GEMs Flavobacterium columnare ATCC 49512: Tyrosine, Tryptophan, and Phenylalanine Metabolism
Organism: Flavobacterium columnare ATCC 49512
21 reactions and 18 genes.
The model file names no subsystems; reactions are grouped by the subsystem or pathway that their identifiers have in BiGG, VMH, KEGG or MetaCyc, so a group may be only a fragment of its pathway.

- D-Erythrose 4-phosphate + H2O + Phosphoenolpyruvate -> 2-Dehydro-3-deoxy-D-arabino-heptonate 7-phosphate + Phosphate in the cytosol. 3-deoxy-D-arabino-heptulosonate 7-phosphate synthetase (EC 2.5.1.54), encoded by HUE53_RS09740 [WP_014164804_1].
- 2-Dehydro-3-deoxy-D-arabino-heptonate 7-phosphate -> 3-Dehydroquinate + Phosphate in the cytosol. 3-dehydroquinate synthase (EC 4.2.3.4), encoded by WP_014164207.1 or HUE53_RS03250 [WP_014165669_1].
- 3-Dehydroquinate -> 3-Dehydroshikimate + H2O in the cytosol. 3-dehydroquinate dehydratase, irreversible (EC 4.2.1.10), encoded by aroQ [WP_014165074_1].
- 3-Dehydroshikimate + H+ + NADPH <-> NADP+ + Shikimate in the cytosol. Shikimate dehydrogenase (EC 1.1.1.282), encoded by HUE53_RS13820 [WP_014164330_1].
- ATP + Shikimate -> ADP + H+ + Shikimate 5-phosphate in the cytosol. Shikimate kinase (EC 2.7.1.71), encoded by HUE53_RS03250 [WP_014165669_1].
- Phosphoenolpyruvate + Shikimate 5-phosphate <-> 5-O-(1-Carboxyvinyl)-3-phosphoshikimate + Phosphate in the cytosol. 3-phosphoshikimate 1-carboxyvinyltransferase (EC 2.5.1.19), encoded by HUE53_RS09760 [WP_014164808_1].
- 5-O-(1-Carboxyvinyl)-3-phosphoshikimate -> Chorismate + Phosphate in the cytosol. Chorismate synthase (EC 4.2.3.5), encoded by WP_014165246.1.
- Chorismate + L-Glutamine -> Anthranilate + L-Glutamate + H+ + Pyruvate in the cytosol. Anthranilate synthase (EC 4.1.3.27), encoded by WP_014164339.1 or WP_014164340.1 or (WP_014164339.1 and WP_014164340.1).
- Anthranilate + 5-Phospho-alpha-D-ribose 1-diphosphate -> Diphosphate + N-(5-Phospho-D-ribosyl)anthranilate in the cytosol. Anthranilate phosphoribosyltransferase (EC 2.4.2.18), encoded by WP_014164338.1 or WP_014164339.1 or WP_014164340.1.
- N-(5-Phospho-D-ribosyl)anthranilate -> 1-(2-Carboxyphenylamino)-1-deoxy-D-ribulose 5-phosphate in the cytosol. Phosphoribosylanthranilate isomerase (irreversible) (EC 5.3.1.24), encoded by WP_014164336.1.
- 1-(2-Carboxyphenylamino)-1-deoxy-D-ribulose 5-phosphate + H+ -> C'-(3-Indolyl)-glycerol 3-phosphate + CO2 + H2O in the cytosol. Indole-3-glycerol-phosphate synthase (EC 4.1.1.48), encoded by WP_014164337.1.
- C'-(3-Indolyl)-glycerol 3-phosphate + L-Serine -> Glyceraldehyde 3-phosphate + H2O + L-Tryptophan in the cytosol. Tryptophan synthase (indoleglycerol phosphate) (EC 4.2.1.20), encoded by WP_014164334.1 or (WP_014164334.1 and WP_014164335.1).
- C'-(3-Indolyl)-glycerol 3-phosphate -> Glyceraldehyde 3-phosphate + Indole in the cytosol. Tryptophan synthase (indoleglycerol phosphate) (EC 4.2.1.20), encoded by WP_014164334.1.
- Indole + L-Serine -> H2O + L-Tryptophan in the cytosol. Tryptophan synthase (indole) (EC 4.2.1.20), encoded by WP_014164335.1.
- 2-Oxoglutarate + L-Phenylalanine <-> L-Glutamate + Phenylpyruvate in the cytosol. Phenylalanine transaminase (EC 2.6.1.9), encoded by HUE53_RS09395 [WP_014164745_1] or WP_014166559.1 or HUE53_RS01215 [WP_041253287_1].
- 2-Oxoglutarate + L-Tyrosine <-> 3-(4-Hydroxyphenyl)pyruvate + L-Glutamate in the cytosol. Tyrosine transaminase (EC 2.6.1.1, 2.6.1.5, 2.6.1.57), encoded by HUE53_RS09395 [WP_014164745_1] or HUE53_RS01215 [WP_041253287_1].
- CoA + Phenylpyruvate + Ferredoxin (oxidized form 4:2) <-> CO2 + H+ + Phenylacetyl-CoA + Ferredoxin (reduced form 4:2) in the cytosol. Indolepyruvate ferredoxin oxidoreductase (phenylpyvurate), no gene assigned.
- CoA + Indolepyruvate + Ferredoxin (oxidized form 4:2) <-> CO2 + H+ + Ferredoxin (reduced form 4:2) + S-2-(indol-3-yl)acetyl-CoA in the cytosol. Indolepyruvate ferredoxin oxidoreductase, no gene assigned.
- Chorismate -> Prephenate in the cytosol. Chorismate mutase (EC 5.4.99.5), encoded by HUE53_RS09735 [WP_014164803_1] or HUE53_RS09740 [WP_014164804_1].
- H+ + Prephenate -> CO2 + H2O + Phenylpyruvate in the cytosol. Prephenate dehydratase (EC 4.2.1.91), encoded by HUE53_RS09735 [WP_014164803_1].
- H+ + Indolepyruvate <-> CO2 + Indole 3 acetaldehyde in the cytosol. Indole 3 pyruvate decarboxylase (EC 4.1.1.74), no gene assigned.

Genes: WP_014164338.1, WP_014164339.1, WP_014164340.1, HUE53_RS09735, HUE53_RS09740, WP_014165246.1, WP_014164207.1, HUE53_RS03250, aroQ, WP_014164337.1, HUE53_RS09395, WP_014166559.1, HUE53_RS01215, WP_014164336.1, HUE53_RS09760, HUE53_RS13820, WP_014164334.1, WP_014164335.1